L-arginine biosynthesis II (acetyl cycle)

Organism: Catharanthus roseus
Source: CroseusCyc enzyme list, placed on PMN pathways by enzyme name (computationally predicted pathway/genome database)

Identifier: ARGSYNBSUB-PWY
Pathway class: L-arginine Biosynthesis
Linked pathways: L-glutamate -> L-glutamate Biosynthesis
Evidence in the reference record: computational

Summary (from the reference record of this pathway):
In bacteria, fungi and plants, arginine is synthesized from ornithine. Ornithine can be formed either from the liner pathway (arginine biosynthesis I (via L-ornithine)), or from the cyclic pathway (depicted here). In the linear pathway, acetylornithine deacetylase (NAOD) is required for releasing ornithine from acetylornithine. NAOD activity has not been reported in plants. In the cyclic pathway, acetylornithine:N-acetylglutamate actyltransferase is required for releasing ornithine from acetylornithine. Arabidopsis homologs have been identified for catalyzing each of the steps in arginine biosynthesis. Yet, none has been demonstrated with enzyme activity experimentally.

Reactions in order:
1. acetyl-CoA + L-glutamate => N-acetyl-L-glutamate + coenzyme A + H+ (EC 2.3.1.1; N-ACETYLTRANSFER-RXN)
   enzyme: N-acetylglutamate synthase, encoded by CRO_118862, CRO_100523, CRO_100528
2. N-acetyl-L-glutamate + ATP => N-acetylglutamyl-phosphate + ADP (EC 2.7.2.8; ACETYLGLUTKIN-RXN)
   enzyme: acetylglutamate kinase, encoded by CRO_110628
   follows step 5
3. H+ + N-acetylglutamyl-phosphate + NADPH => N-acetyl-L-glutamate 5-semialdehyde + NADP+ + phosphate (EC 1.2.1.38; N-ACETYLGLUTPREDUCT-RXN)
   enzyme: N-acetylglutamylphosphate reductase, encoded by CRO_110837
4. L-glutamate + N-acetyl-L-glutamate 5-semialdehyde <=> N-acetyl-L-ornithine + 2-oxoglutarate (EC 2.6.1.11; ACETYLORNTRANSAM-RXN)
   enzyme: N-acetylornithine aminotransferase, encoded by CRO_127038, CRO_127039, CRO_138102, CRO_138103
5. L-glutamate + N-acetyl-L-ornithine => N-acetyl-L-glutamate + L-ornithine (EC 2.3.1.35; GLUTAMATE-N-ACETYLTRANSFERASE-RXN)
   enzyme: acetylornithine acetyltransferase, encoded by CRO_100523, CRO_100528
6. 2 ATP + L-glutamine + hydrogen carbonate + H2O => L-glutamate + carbamoyl phosphate + 2 ADP + phosphate + 2 H+ (EC 6.3.5.5; CARBPSYN-RXN)
   enzyme: carbamoyl phosphate synthetase, encoded by CRO_130814, CRO_129309
7. L-ornithine + carbamoyl phosphate <=> H+ + L-citrulline + phosphate (EC 2.1.3.3; ORNCARBAMTRANSFER-RXN)
   enzyme: ornithine carbamoyltransferase, encoded by CRO_127815
   follows step 5
8. L-aspartate + L-citrulline + ATP => H+ + L-arginino-succinate + diphosphate + AMP (EC 6.3.4.5; ARGSUCCINSYN-RXN)
   enzyme: argininosuccinate synthase, encoded by CRO_140849
9. L-arginino-succinate => L-arginine + fumarate (EC 4.3.2.1; ARGSUCCINLYA-RXN)
   enzyme: argininosuccinate lyase, encoded by CRO_113781

Genes (14): CRO_118862, CRO_100523, CRO_100528, CRO_110628, CRO_110837, CRO_127038, CRO_127039, CRO_138102, CRO_138103, CRO_130814, CRO_129309, CRO_127815, CRO_140849, CRO_113781
